Coenzyme A biosynthesis in Nocardia uniformis

Class: Cofactor biosynthesis. Proteins placed by automatic annotation (unreviewed entries).

Sub-pathway: CoA from (R)-pantothenate
Step 1 of 5: pantothenate kinase (EC 2.7.1.33). Genes: coaA (HLB23_08520, A0A849BXV2), coaX (HLB23_26805, A0A849C454)
  (R)-pantothenate + ATP = (R)-4'-phosphopantothenate + ADP + H(+) [RHEA:16373]
Step 3 of 5: phosphopantothenoylcysteine decarboxylase (EC 4.1.1.36); phosphopantothenate--cysteine ligase (CTP) (EC 6.3.2.5). Genes: coaBC (HLB23_17405, A0A849BZ90)
  N-[(R)-4-phosphopantothenoyl]-L-cysteine + H(+) = (R)-4'-phosphopantetheine + CO2 [RHEA:16793]
  (R)-4'-phosphopantothenate + L-cysteine + CTP = N-[(R)-4-phosphopantothenoyl]-L-cysteine + CMP + diphosphate + H(+) [RHEA:19397]
Step 4 of 5: pantetheine-phosphate adenylyltransferase (EC 2.7.7.3). Genes: coaD (HLB23_16200, A0A849C6C8), coaD (HLB23_22800, A0A849C8N9)
  (R)-4'-phosphopantetheine + ATP + H(+) = 3'-dephospho-CoA + diphosphate [RHEA:19801]
Step 5 of 5: dephospho-CoA kinase (EC 2.7.1.24). Genes: coaE (HLB23_38580, A0A849CAP9)
  3'-dephospho-CoA + ATP = ADP + CoA + H(+) [RHEA:18245]
